N-glycan degradation in Cercospora zeae-maydis SCOH1-5

Class: Glycan metabolism. Proteins placed by automatic annotation (unreviewed entries).

Other members. Genes: CERZMDRAFT_105353 (A0A6A6FNL6)
